Photobacterium_phosphoreum_S22_bc18_testmultiplegenomes (TheMEMOLab/SalmonMicrobialGenomeAtlas_SMGA): Reactions with no subsystem (part 1 of 3)
Organism: Photobacterium phosphoreum
322 reactions and 259 genes.

1. ferrocytochrome c hydrogen peroxide oxidoreductase, EC 1.11.1.5
   2 H+ + Hydrogen peroxide + 2 Ferrocytochrome c-553 <-> 2 H2O + 2 Ferricytochrome c-553  (cytosol)
   Genes: Photobacterium_phosphoreum_S22_bc18__testmultiplegenomes.RAST.CDS.3587

2. Ferrocytochrome c oxygen oxidoreductase, EC 1.7.2.1, 1.9.3.1
   4 H+ + O2 + 4 Ferrocytochrome c-553 -> 2 H2O + 4 Ferricytochrome c-553  (cytosol)
   Genes: Photobacterium_phosphoreum_S22_bc18__testmultiplegenomes.RAST.CDS.2479 or Photobacterium_phosphoreum_S22_bc18__testmultiplegenomes.RAST.CDS.2476 or Photobacterium_phosphoreum_S22_bc18__testmultiplegenomes.RAST.CDS.2478

3. polyphosphate kinase, EC 2.7.4.1
   ATP + H+ + Diphosphate <-> ADP + Inorganic triphosphate  (cytosol)
   Genes: Photobacterium_phosphoreum_S22_bc18__testmultiplegenomes.RAST.CDS.160

4. Triphosphate phosphohydrolase, EC 3.6.1.1, 3.6.1.25
   H2O + Inorganic triphosphate -> 2 H+ + Phosphate + Diphosphate  (cytosol)
   Genes: Photobacterium_phosphoreum_S22_bc18__testmultiplegenomes.RAST.CDS.2966

5. adenylate kinase Inorganic triphosphate
   AMP + Inorganic triphosphate <-> ADP + Diphosphate  (cytosol)
   Genes: Photobacterium_phosphoreum_S22_bc18__testmultiplegenomes.RAST.CDS.418

6. R_rxn42230, EC 2.5.1.17
   2 ATP + Reduced-Flavoproteins + 2 Cbi(II) <-> 3 H+ + 2 Inorganic triphosphate + 2 Adenosyl cobinamide + Oxidized-Flavoproteins  (cytosol)
   Genes: Photobacterium_phosphoreum_S22_bc18__testmultiplegenomes.RAST.CDS.2591 or Photobacterium_phosphoreum_S22_bc18__testmultiplegenomes.RAST.CDS.1620

7. D glucose 6 phosphate aldose ketose isomerase, EC 5.3.1.9
   D-Glucose 6-phosphate <-> D-Fructose 6-phosphate  (cytosol)
   Genes: Photobacterium_phosphoreum_S22_bc18__testmultiplegenomes.RAST.CDS.2830

8. D mannose 6 phosphate aldose ketose isomerase, EC 5.3.1.8
   D-Mannose 6-phosphate <-> D-Fructose 6-phosphate  (cytosol)
   Genes: Photobacterium_phosphoreum_S22_bc18__testmultiplegenomes.RAST.CDS.1871

9. Lactose galactohydrolase, EC 3.2.1.108, 3.2.1.23
   H2O + Lactose <-> D-Glucose + D-Galactose  (cytosol)
   Genes: Photobacterium_phosphoreum_S22_bc18__testmultiplegenomes.RAST.CDS.1182

10. Cystathionine L homocysteine lyase deaminating, EC 4.4.1.8
   H2O + L-Cystathionine -> Ammonium + Pyruvate + L-Homocysteine  (cytosol)
   Genes: Photobacterium_phosphoreum_S22_bc18__testmultiplegenomes.RAST.CDS.944

11. CTP pyruvate 2 O phosphotransferase, EC 2.7.1.40
   Pyruvate + CTP -> H+ + Phosphoenolpyruvate + CDP  (cytosol)
   Genes: Photobacterium_phosphoreum_S22_bc18__testmultiplegenomes.RAST.CDS.2950 or Photobacterium_phosphoreum_S22_bc18__testmultiplegenomes.RAST.CDS.608

12. ribonucleoside diphosphate reductase CDP glutaredoxin
   CDP + grxr <-> H2O + DCDP + grxo  (cytosol)
   Genes: Photobacterium_phosphoreum_S22_bc18__testmultiplegenomes.RAST.CDS.618

13. phosphoadenylyl sulfate reductase glutaredoxin, EC 1.8.4.8
   3'-Phosphoadenylyl sulfate + grxr <-> H+ + Adenosine 3',5'-bisphosphate + Sulfite + grxo  (cytosol)
   Genes: Photobacterium_phosphoreum_S22_bc18__testmultiplegenomes.RAST.CDS.618

14. ribonucleoside diphosphate reductase ADP glutaredoxin
   ADP + grxr <-> H2O + DADP + grxo  (cytosol)
   Genes: Photobacterium_phosphoreum_S22_bc18__testmultiplegenomes.RAST.CDS.618

15. Guanylate kinase
   H+ + GMP + DATP <-> GDP + DADP  (cytosol)
   Genes: Photobacterium_phosphoreum_S22_bc18__testmultiplegenomes.RAST.CDS.2451

16. ribonucleoside diphosphate reductase UDP glutaredoxin
   UDP + grxr <-> H2O + DUDP + grxo  (cytosol)
   Genes: Photobacterium_phosphoreum_S22_bc18__testmultiplegenomes.RAST.CDS.618

17. Adenosine 3 5 bisphosphate 3 phosphohydrolase, EC 3.1.3.7
   H2O + Adenosine 3',5'-bisphosphate -> Phosphate + AMP  (cytosol)
   Genes: Photobacterium_phosphoreum_S22_bc18__testmultiplegenomes.RAST.CDS.2899 or Photobacterium_phosphoreum_S22_bc18__testmultiplegenomes.RAST.CDS.2727

18. UTP pyruvate 2 O phosphotransferase, EC 2.7.1.40
   Pyruvate + UTP -> H+ + UDP + Phosphoenolpyruvate  (cytosol)
   Genes: Photobacterium_phosphoreum_S22_bc18__testmultiplegenomes.RAST.CDS.2950 or Photobacterium_phosphoreum_S22_bc18__testmultiplegenomes.RAST.CDS.608

19. 3 Phospho D glyceroyl phosphate phosphohydrolase, EC 3.6.1.7
   H2O + 3-Phospho-D-glyceroyl phosphate -> H+ + Phosphate + 3-Phospho-D-glycerate  (cytosol)
   Genes: Photobacterium_phosphoreum_S22_bc18__testmultiplegenomes.RAST.CDS.1414 or Photobacterium_phosphoreum_S22_bc18__testmultiplegenomes.RAST.CDS.4042

20. Acetyl CoA maltose O acetyltransferase, EC 2.3.1.79
   Maltose + Acetyl-CoA -> CoA + Acetyl-maltose  (cytosol)
   Genes: Photobacterium_phosphoreum_S22_bc18__testmultiplegenomes.RAST.CDS.3506 or Photobacterium_phosphoreum_S22_bc18__testmultiplegenomes.RAST.CDS.3905

21. Dihydrolipoamide NAD plus oxidoreductase, EC 1.8.1.4
   NAD+ + Dihydrolipoamide <-> H+ + NADH + Lipoamide  (cytosol)
   Genes: Photobacterium_phosphoreum_S22_bc18__testmultiplegenomes.RAST.CDS.2200

22. 3 Hydroxy 2 methylpropanoate NAD plus oxidoreductase, EC 1.1.1.31
   NAD+ + 3-Hydroxy-2-methylpropanoate <-> H+ + NADH + 2-Methyl-3-oxopropanoate  (cytosol)
   Genes: Photobacterium_phosphoreum_S22_bc18__testmultiplegenomes.RAST.CDS.341 or Photobacterium_phosphoreum_S22_bc18__testmultiplegenomes.RAST.CDS.2566

23. O Succinylbenzoyl CoA 1 4 dihydroxy 2 naphthoate lyase, EC 4.1.3.36
   O-Succinylbenzoyl-CoA -> CoA + 1,4-Dihydroxy-2-naphthoate  (cytosol)
   Genes: Photobacterium_phosphoreum_S22_bc18__testmultiplegenomes.RAST.CDS.970

24. S 2 Aceto 2 hydroxybutanoate pyruvate lyase carboxylating, EC 2.2.1.6
   Hydroxy ethyl Thiamin diphosphate + 2-Oxobutanoate <-> Thiamine diphosphate + (S)-2-Aceto-2-hydroxybutanoate  (cytosol)
   Genes: (Photobacterium_phosphoreum_S22_bc18__testmultiplegenomes.RAST.CDS.2618 or Photobacterium_phosphoreum_S22_bc18__testmultiplegenomes.RAST.CDS.2948) and (Photobacterium_phosphoreum_S22_bc18__testmultiplegenomes.RAST.CDS.2619 or Photobacterium_phosphoreum_S22_bc18__testmultiplegenomes.RAST.CDS.2947)

25. GramNegativeBiomass auto biomass
   40.1102 ATP + 35.5403 H2O + 0.00280616 Thiamine diphosphate + 0.00280616 Riboflavin + 0.00280616 NAD+ + 0.00280616 Fe2+ + 0.00280616 Iron (Fe3+) + 0.00280616 NADP+ + 0.219088 L-Glutamate + 0.219088 L-Glutamine + 0.00280616 Reduced glutathione + 0.00280616 CoA + 0.0908319 UTP + 0.00280616 FMN + 0.00280616 FAD + 0.00280616 Pyridoxal 5'-phosphate + 0.127801 L-Methionine + 0.00280616 S-Adenosyl-L-methionine + 0.179456 L-Serine + 0.427934 L-Alanine + 0.00280616 Protoheme + 0.135407 GTP + 0.200831 L-Aspartate + 0.50987 Glycine + 0.00280616 UDP-N-acetyl-D-glucosamine + 0.285438 L-Lysine + 0.200831 L-Asparagine + 0.0841036 CTP + 0.00280616 Sulfate + 0.246697 L-Arginine + 0.0472019 L-Tryptophan + 0.154519 L-Phenylalanine + 0.120677 L-Tyrosine + 0.211073 L-Threonine + 0.0761465 L-Cysteine + 0.00280616 5,6,7,8-Tetrahydrofolate + 0.00280616 10-Formyltetrahydrofolate + 0.00280616 5-Methyltetrahydrofolate + 0.00280616 Biotin + 0.375389 L-Leucine + 0.0193871 DATP + 0.00280616 Putrescine + 0.0792636 L-Histidine + 0.352233 L-Valine + 0.184355 L-Proline + 0.00280616 Adenosylcobalamin + 0.0126577 DGTP + 0.00280616 Spermidine + 0.0193871 DTTP + 0.241799 L-Isoleucine + 0.0126577 DCTP + 0.00280616 Siroheme + 0.0250106 Undecaprenyl diphosphate + 0.00280616 Manganese + 0.00280616 Zinc + 0.00280616 Potassium + 0.00280616 ACP + 0.00280616 Calcium + 0.00280616 Copper + 0.00280616 Magnesium + 0.0311453 Phosphatidylethanolamine (dioctadecanoyl, n-C18:0) + 0.0311453 Phosphatidylglycerol (dioctadecanoyl, n-C18:0) + 0.00280616 Chloride + 0.00280616 Co2+ + 0.00280616 Ubiquinone-8 + 0.00280616 Menaquinone 8 + 0.00280616 2-Demethylmenaquinone 8 + 0.0250106 Core oligosaccharide lipid A + 0.0250106 PGP + 0.0311453 Cardiolipin (tetraoctadecanoyl, n-C18:0) + proteinsynth + dnarep + rnatrans -> 40 H+ + 40 ADP + 39.9972 Phosphate + Biomass: total + 0.484608 Diphosphate + 0.00280616 5,6-Dimethylbenzimidazole + 0.00280616 Cobinamide + 0.00280616 Apoprotein + 0.0250106 PGPm1  (cytosol)

26. Peptidoglycan subunit synthesis
   Undecaprenyl-diphospho-N-acetylmuramoyl-(N-acetylglucosamine)-L-ala-D-glu-meso-2,6-diaminopimeloyl-D-ala-D-ala + PGPm1 <-> Undecaprenyl diphosphate + PGP  (cytosol)
   Genes: Photobacterium_phosphoreum_S22_bc18__testmultiplegenomes.RAST.CDS.4427 or Photobacterium_phosphoreum_S22_bc18__testmultiplegenomes.RAST.CDS.2377 or Photobacterium_phosphoreum_S22_bc18__testmultiplegenomes.RAST.CDS.3124 or Photobacterium_phosphoreum_S22_bc18__testmultiplegenomes.RAST.CDS.2178

27. ATP L selenomethione S adenosyltransferase, EC 2.5.1.6
   ATP + H2O + Selenomethionine -> H+ + Phosphate + Diphosphate + Se-Adenosylselenomethionine  (cytosol)
   Genes: Photobacterium_phosphoreum_S22_bc18__testmultiplegenomes.RAST.CDS.2157

28. Undecaprenyl diphospho N acetylmuramoyl N acetylglucosamine, EC 6.3.1.2
   ATP + Ammonium + Undecaprenyl-diphospho-N-acetylmuramoyl-(N-acetylglucosamine)-L-alanyl-D-glutamyl-L-lysyl-D-alanyl-D-alanine -> H+ + ADP + Phosphate + Undecaprenyl-diphospho-N-acetylmuramoyl-(N-acetylglucosamine)-L-alanyl-D-glutaminyl-L-lysyl-D-alanyl-D-alanine  (cytosol)
   Genes: Photobacterium_phosphoreum_S22_bc18__testmultiplegenomes.RAST.CDS.2704

29. Undecaprenyl diphospho N acetylmuramoyl N acetylglucosamine, EC 6.3.1.2
   ATP + Ammonium + Undecaprenyl-diphospho-N-acetylmuramoyl-(N-acetylglucosamine)-L-ala-D-glu-meso-2,6-diaminopimeloyl-D-ala-D-ala -> H+ + ADP + Phosphate + Undecaprenyl-diphospho-N-acetylmuramoyl-(N-acetylglucosamine)-L-alanyl-D-glutaminyl-meso-2,6-diaminopimeloyl-D-alanyl-D-alanine  (cytosol)
   Genes: Photobacterium_phosphoreum_S22_bc18__testmultiplegenomes.RAST.CDS.2704

30. R05613, EC 2.5.1.-, 2.5.1.33
   Isopentenyl diphosphate + All trans Pentaprenyl diphosphate -> H+ + Diphosphate + All trans Hexaprenyl diphosphate  (cytosol)
   Genes: Photobacterium_phosphoreum_S22_bc18__testmultiplegenomes.RAST.CDS.2914

31. R05612, EC 2.5.1.-, 2.5.1.30
   Isopentenyl diphosphate + All trans Hexaprenyl diphosphate -> H+ + Diphosphate + All-trans-Heptaprenyl diphosphate  (cytosol)
   Genes: Photobacterium_phosphoreum_S22_bc18__testmultiplegenomes.RAST.CDS.2914

32. nitric oxide NADPH2 oxygen oxidoreductase, EC 1.14.12.17
   2 O2 + NADH + 2 Nitric oxide -> H+ + NAD+ + 2 Nitrate  (cytosol)
   Genes: Photobacterium_phosphoreum_S22_bc18__testmultiplegenomes.RAST.CDS.2818

33. nitric oxide NADPH2 oxygen oxidoreductase, EC 1.14.12.17
   2 O2 + NADPH + 2 Nitric oxide -> H+ + NADP+ + 2 Nitrate  (cytosol)
   Genes: Photobacterium_phosphoreum_S22_bc18__testmultiplegenomes.RAST.CDS.2818

34. R06063
   H2O + 5-Hydroxyisourate -> H+ + CO2 + alltn_R  (cytosol)
   Genes: unknown gene

35. R06064
   H2O + 5-Hydroxyisourate -> H+ + CO2 + Allantoin  (cytosol)
   Genes: unknown gene

36. FACOAL140ISO, EC 6.2.1.3
   ATP + CoA + Fatty acid (Iso-C14:0) -> Diphosphate + AMP + itdcoa  (cytosol)
   Genes: Photobacterium_phosphoreum_S22_bc18__testmultiplegenomes.RAST.CDS.3107 or Photobacterium_phosphoreum_S22_bc18__testmultiplegenomes.RAST.CDS.2945 or Photobacterium_phosphoreum_S22_bc18__testmultiplegenomes.RAST.CDS.466

37. isotetradecanoyl glycerol 3 phosphate O acyltransferase, EC 2.3.1.15
   Glycerol 3-phosphate + itdcoa -> CoA + 1itdecg3p  (cytosol)
   Genes: Photobacterium_phosphoreum_S22_bc18__testmultiplegenomes.RAST.CDS.2481

38. FACOAL150anteiso, EC 6.2.1.3
   ATP + CoA + Fatty acid (Anteiso-C15:0) -> Diphosphate + AMP + aipdcoa  (cytosol)
   Genes: Photobacterium_phosphoreum_S22_bc18__testmultiplegenomes.RAST.CDS.3107 or Photobacterium_phosphoreum_S22_bc18__testmultiplegenomes.RAST.CDS.2945 or Photobacterium_phosphoreum_S22_bc18__testmultiplegenomes.RAST.CDS.466

39. anteisopentadecanoyl glycerol 3 phosphate O acyltransferase, EC 2.3.1.15
   Glycerol 3-phosphate + aipdcoa -> CoA + 1aipdecg3p  (cytosol)
   Genes: Photobacterium_phosphoreum_S22_bc18__testmultiplegenomes.RAST.CDS.2481

40. FACOAL150ISO, EC 6.2.1.3
   ATP + CoA + Fatty acid (Iso-C15:0) -> Diphosphate + AMP + ipdcoa  (cytosol)
   Genes: Photobacterium_phosphoreum_S22_bc18__testmultiplegenomes.RAST.CDS.3107 or Photobacterium_phosphoreum_S22_bc18__testmultiplegenomes.RAST.CDS.466 or Photobacterium_phosphoreum_S22_bc18__testmultiplegenomes.RAST.CDS.2945

41. isopentadecanoyl glycerol 3 phosphate O acyltransferase, EC 2.3.1.15
   Glycerol 3-phosphate + ipdcoa -> CoA + 1ipdecg3p  (cytosol)
   Genes: Photobacterium_phosphoreum_S22_bc18__testmultiplegenomes.RAST.CDS.2481

42. FACOAL160ISO, EC 6.2.1.3
   ATP + CoA + Fatty acid (iso-C16:0) -> Diphosphate + AMP + ihdcoa  (cytosol)
   Genes: Photobacterium_phosphoreum_S22_bc18__testmultiplegenomes.RAST.CDS.3107 or Photobacterium_phosphoreum_S22_bc18__testmultiplegenomes.RAST.CDS.466 or Photobacterium_phosphoreum_S22_bc18__testmultiplegenomes.RAST.CDS.2945

43. isohexadecanoyl glycerol 3 phosphate O acyltransferase, EC 2.3.1.15
   Glycerol 3-phosphate + ihdcoa -> CoA + 1ihdecg3p  (cytosol)
   Genes: Photobacterium_phosphoreum_S22_bc18__testmultiplegenomes.RAST.CDS.2481

44. FACOAL170anteiso, EC 6.2.1.3
   ATP + CoA + Fatty acid (Anteiso-C17:0) -> Diphosphate + AMP + aihpdcoa  (cytosol)
   Genes: Photobacterium_phosphoreum_S22_bc18__testmultiplegenomes.RAST.CDS.466 or Photobacterium_phosphoreum_S22_bc18__testmultiplegenomes.RAST.CDS.2945 or Photobacterium_phosphoreum_S22_bc18__testmultiplegenomes.RAST.CDS.3107

45. anteisoheptadecanoyl glycerol 3 phosphate O acyltransferase, EC 2.3.1.15
   Glycerol 3-phosphate + aihpdcoa -> CoA + 1aihpdecg3p  (cytosol)
   Genes: Photobacterium_phosphoreum_S22_bc18__testmultiplegenomes.RAST.CDS.2481

46. FACOAL170ISO, EC 6.2.1.3
   ATP + CoA + Fatty acid (Iso-C17:0) -> Diphosphate + AMP + ihpdcoa  (cytosol)
   Genes: Photobacterium_phosphoreum_S22_bc18__testmultiplegenomes.RAST.CDS.2945 or Photobacterium_phosphoreum_S22_bc18__testmultiplegenomes.RAST.CDS.466 or Photobacterium_phosphoreum_S22_bc18__testmultiplegenomes.RAST.CDS.3107

47. isoheptadecanoyl glycerol 3 phosphate O acyltransferase, EC 2.3.1.15
   Glycerol 3-phosphate + ihpdcoa -> CoA + 1ihpdecg3p  (cytosol)
   Genes: Photobacterium_phosphoreum_S22_bc18__testmultiplegenomes.RAST.CDS.2481

48. 2C methyl D erythritol 2 4 cyclodiphosphate dehydratase
   H+ + NADH + 2-C-methyl-D-erythritol 2,4-cyclodiphosphate -> H2O + NAD+ + 1-hydroxy-2-methyl-2-(E)-butenyl 4-diphosphate  (cytosol)
   Genes: unknown gene

49. 4 methyl 3 hydroxy hexanoyl ACP hydro lyase, EC 4.2.1.0
   4-methyl-3-hydroxy-hexanoyl-ACP <-> H2O + 4mthex2eACP  (cytosol)
   Genes: Photobacterium_phosphoreum_S22_bc18__testmultiplegenomes.RAST.CDS.2003 or Photobacterium_phosphoreum_S22_bc18__testmultiplegenomes.RAST.CDS.1076

50. 6 methyl 3 hydroxy octanoyl ACP hydro lyase, EC 4.2.1.0
   6m3hocACP <-> H2O + 6mtoct2eACP  (cytosol)
   Genes: Photobacterium_phosphoreum_S22_bc18__testmultiplegenomes.RAST.CDS.1076

51. 8 methyl 3 hydroxy decanoyl ACP hydro lyase, EC 4.2.1.0
   8m3hdcaACP <-> H2O + 8mtdec2eACP  (cytosol)
   Genes: Photobacterium_phosphoreum_S22_bc18__testmultiplegenomes.RAST.CDS.1076

52. 10 methyl 3 hydroxy dodecanoyl ACP hydro lyase, EC 4.2.1.0
   10m3hddcaACP <-> H2O + 10mtddec2eACP  (cytosol)
   Genes: Photobacterium_phosphoreum_S22_bc18__testmultiplegenomes.RAST.CDS.2003 or Photobacterium_phosphoreum_S22_bc18__testmultiplegenomes.RAST.CDS.1076

53. 12 methyl 3 hydroxy tetra decanoyl ACP hydro lyase, EC 4.2.1.0
   12m3hmyrsACP <-> H2O + 12mtmrs2eACP  (cytosol)
   Genes: Photobacterium_phosphoreum_S22_bc18__testmultiplegenomes.RAST.CDS.1076

54. 14 methyl 3 hydroxy hexa decanoyl ACP hydro lyase, EC 4.2.1.0
   14m3hpalmACP <-> H2O + 14mtpalm2eACP  (cytosol)
   Genes: Photobacterium_phosphoreum_S22_bc18__testmultiplegenomes.RAST.CDS.2003 or Photobacterium_phosphoreum_S22_bc18__testmultiplegenomes.RAST.CDS.1076

55. 5 methyl 3 hydroxy hexanoyl ACP hydro lyase, EC 4.2.1.0
   5m3hhexACP <-> H2O + 5mthex2eACP  (cytosol)
   Genes: Photobacterium_phosphoreum_S22_bc18__testmultiplegenomes.RAST.CDS.2003 or Photobacterium_phosphoreum_S22_bc18__testmultiplegenomes.RAST.CDS.1076

56. 7 methyl 3 hydroxy octanoyl ACP hydro lyase, EC 4.2.1.0
   7m3hocACP <-> H2O + 7mtoct2eACP  (cytosol)
   Genes: Photobacterium_phosphoreum_S22_bc18__testmultiplegenomes.RAST.CDS.2003 or Photobacterium_phosphoreum_S22_bc18__testmultiplegenomes.RAST.CDS.1076

57. 9 methyl 3 hydroxy decanoyl ACP hydro lyase, EC 4.2.1.0
   9m3hdcaACP <-> H2O + 9mtdec2eACP  (cytosol)
   Genes: Photobacterium_phosphoreum_S22_bc18__testmultiplegenomes.RAST.CDS.1076

58. 11 methyl 3 hydroxy dodecanoyl ACP hydro lyase, EC 4.2.1.0
   11m3hddcaACP <-> H2O + 11mtddec2eACP  (cytosol)
   Genes: Photobacterium_phosphoreum_S22_bc18__testmultiplegenomes.RAST.CDS.1076 or Photobacterium_phosphoreum_S22_bc18__testmultiplegenomes.RAST.CDS.2003

59. 13 methyl 3 hydroxy tetra decanoyl ACP hydro lyase, EC 4.2.1.0
   13m3hmyrsACP <-> H2O + 13mtmrs2eACP  (cytosol)
   Genes: Photobacterium_phosphoreum_S22_bc18__testmultiplegenomes.RAST.CDS.1076

60. 15 methyl 3 hydroxy hexa decanoyl ACP hydro lyase, EC 4.2.1.0
   15m3hpalmACP <-> H2O + 15mtpalm2eACP  (cytosol)
   Genes: Photobacterium_phosphoreum_S22_bc18__testmultiplegenomes.RAST.CDS.1076 or Photobacterium_phosphoreum_S22_bc18__testmultiplegenomes.RAST.CDS.2003

61. Acyl carrier protein acetyltransferase
   CoA + Myristoyl-ACP (n-C14:0ACP) <-> Tetradecanoyl-CoA (n-C14:0CoA) + ACP  (cytosol)
   Genes: Photobacterium_phosphoreum_S22_bc18__testmultiplegenomes.RAST.CDS.1611

62. stearyl ACP acyl carrier protein transferase, EC 2.3.1.3
   H+ + CoA + Octadecanoyl-ACP (n-C18:0ACP) <-> ACP + Stearoyl-CoA (n-C18:0CoA)  (cytosol)
   Genes: Photobacterium_phosphoreum_S22_bc18__testmultiplegenomes.RAST.CDS.1611

63. acyl acyl carrier protein synthetase n C14 1, EC 6.2.1.20
   ATP + ACP + Tetradecenoate (n-C14:1) -> 2 H+ + Diphosphate + AMP + Cis-tetradec-7-enoyl-[acyl-carrier protein] (n-C14:1)  (cytosol)
   Genes: Photobacterium_phosphoreum_S22_bc18__testmultiplegenomes.RAST.CDS.4344 or Photobacterium_phosphoreum_S22_bc18__testmultiplegenomes.RAST.CDS.1609 or Photobacterium_phosphoreum_S22_bc18__testmultiplegenomes.RAST.CDS.4345

64. glycerol 3 phosphate acyltransferase C14 1, EC 2.3.1.15
   2 H+ + Glycerol 3-phosphate + Cis-tetradec-7-enoyl-[acyl-carrier protein] (n-C14:1) -> ACP + 1-tetradec-7-enoyl-sn-glycerol 3-phosphate  (cytosol)
   Genes: Photobacterium_phosphoreum_S22_bc18__testmultiplegenomes.RAST.CDS.2481 or (Photobacterium_phosphoreum_S22_bc18__testmultiplegenomes.RAST.CDS.1609 or Photobacterium_phosphoreum_S22_bc18__testmultiplegenomes.RAST.CDS.4344 or Photobacterium_phosphoreum_S22_bc18__testmultiplegenomes.RAST.CDS.4345)

65. Lysophospholipase L1 2 acylglycerophosphotidate n C14 1 periplasm, EC 3.1.1.5
   H2O + 1-tetradec-7-enoyl-sn-glycerol 3-phosphate -> 2 H+ + Glycerol 3-phosphate + Tetradecenoate (n-C14:1)  (cytosol)
   Genes: Photobacterium_phosphoreum_S22_bc18__testmultiplegenomes.RAST.CDS.2508 or Photobacterium_phosphoreum_S22_bc18__testmultiplegenomes.RAST.CDS.3261

66. glycerol 3 phosphate acyltransferase C12 0, EC 2.3.1.15
   Glycerol 3-phosphate + Dodecanoyl-ACP (n-C12:0ACP) -> ACP + 1-dodecanoyl-sn-glycerol 3-phosphate  (cytosol)
   Genes: Photobacterium_phosphoreum_S22_bc18__testmultiplegenomes.RAST.CDS.2481 or (Photobacterium_phosphoreum_S22_bc18__testmultiplegenomes.RAST.CDS.1609 or Photobacterium_phosphoreum_S22_bc18__testmultiplegenomes.RAST.CDS.4344 or Photobacterium_phosphoreum_S22_bc18__testmultiplegenomes.RAST.CDS.4345)

67. Lysophospholipase L1 2 acylglycerophosphotidate n C12 0 periplasm, EC 3.1.1.5
   H2O + 1-dodecanoyl-sn-glycerol 3-phosphate <-> H+ + Glycerol 3-phosphate + Dodecanoate (n-C12:0)  (cytosol)
   Genes: Photobacterium_phosphoreum_S22_bc18__testmultiplegenomes.RAST.CDS.2508 or Photobacterium_phosphoreum_S22_bc18__testmultiplegenomes.RAST.CDS.3261

68. laurate acyl carrier protein ligase, EC 6.2.1.20
   ATP + ACP + Dodecanoate (n-C12:0) -> H+ + Diphosphate + AMP + Dodecanoyl-ACP (n-C12:0ACP)  (cytosol)
   Genes: (Photobacterium_phosphoreum_S22_bc18__testmultiplegenomes.RAST.CDS.4345 or Photobacterium_phosphoreum_S22_bc18__testmultiplegenomes.RAST.CDS.4344 or Photobacterium_phosphoreum_S22_bc18__testmultiplegenomes.RAST.CDS.1609) or (Photobacterium_phosphoreum_S22_bc18__testmultiplegenomes.RAST.CDS.1763 or Photobacterium_phosphoreum_S22_bc18__testmultiplegenomes.RAST.CDS.3387)

69. Lysophospholipase L1 2 acylglycerophosphoethanolamine n C12 0 periplasm, EC 3.1.1.5
   H2O + 1-Acyl-sn-glycero-3-phosphoethanolamine (n-C12:0) <-> H+ + Sn-Glycero-3-phosphoethanolamine + Dodecanoate (n-C12:0)  (cytosol)
   Genes: Photobacterium_phosphoreum_S22_bc18__testmultiplegenomes.RAST.CDS.2508 or Photobacterium_phosphoreum_S22_bc18__testmultiplegenomes.RAST.CDS.3261

70. Lysophospholipase L1 2 acylglycerophosphoglycerol n C12 0 periplasm, EC 3.1.1.5
   H2O + 1-Acyl-sn-glycero-3-phosphoglycerol (n-C12:0) <-> H+ + Dodecanoate (n-C12:0) + Glycerophosphoglycerol  (cytosol)
   Genes: Photobacterium_phosphoreum_S22_bc18__testmultiplegenomes.RAST.CDS.3261 or Photobacterium_phosphoreum_S22_bc18__testmultiplegenomes.RAST.CDS.2508

71. Lysophospholipase L2 2 acylglycerophosphotidate n C12 0, EC 3.1.1.5
   H2O + 2-dodecanoyl-sn-glycerol 3-phosphate <-> 2 H+ + Glycerol 3-phosphate + Dodecanoate (n-C12:0)  (cytosol)
   Genes: Photobacterium_phosphoreum_S22_bc18__testmultiplegenomes.RAST.CDS.2508 or Photobacterium_phosphoreum_S22_bc18__testmultiplegenomes.RAST.CDS.3261

72. Lysophospholipase L2 2 acylglycerophosphoethanolamine n C12 0, EC 3.1.1.5
   H2O + 2-Acyl-sn-glycero-3-phosphoethanolamine (n-C12:0) <-> H+ + Sn-Glycero-3-phosphoethanolamine + Dodecanoate (n-C12:0)  (cytosol)
   Genes: Photobacterium_phosphoreum_S22_bc18__testmultiplegenomes.RAST.CDS.2508 or Photobacterium_phosphoreum_S22_bc18__testmultiplegenomes.RAST.CDS.3261

73. Lysophospholipase L2 2 acylglycerophosphoglycerol n C12 0, EC 3.1.1.5
   H2O + 2-Acyl-sn-glycero-3-phosphoglycerol (n-C12:0) <-> H+ + Dodecanoate (n-C12:0) + Glycerophosphoglycerol  (cytosol)
   Genes: Photobacterium_phosphoreum_S22_bc18__testmultiplegenomes.RAST.CDS.3261 or Photobacterium_phosphoreum_S22_bc18__testmultiplegenomes.RAST.CDS.2508

74. Glycerophosphodiester phosphodiesterase, EC 3.1.4.46
   H2O + Glycerophosphoglycerol -> H+ + Glycerol 3-phosphate + Glycerol  (cytosol)
   Genes: Photobacterium_phosphoreum_S22_bc18__testmultiplegenomes.RAST.CDS.3928

75. glycerol 3 phosphate acyltransferase C14 0, EC 2.3.1.15
   Glycerol 3-phosphate + Myristoyl-ACP (n-C14:0ACP) -> ACP + 1-tetradecanoyl-sn-glycerol 3-phosphate  (cytosol)
   Genes: Photobacterium_phosphoreum_S22_bc18__testmultiplegenomes.RAST.CDS.2481

76. 1 tetradecanoyl sn glycerol 3 phosphate O acyltransferase n C14 0, EC 2.3.1.51
   H+ + Myristoyl-ACP (n-C14:0ACP) + 1-tetradecanoyl-sn-glycerol 3-phosphate -> ACP + 1,2-ditetradecanoyl-sn-glycerol 3-phosphate  (cytosol)
   Genes: Photobacterium_phosphoreum_S22_bc18__testmultiplegenomes.RAST.CDS.2979

77. palmitate acyl carrier protein ligase, EC 6.2.1.20
   ATP + Hexadecanoate (n-C16:0) + ACP -> 2 H+ + Diphosphate + AMP + Palmitoyl-ACP (n-C16:0ACP)  (cytosol)
   Genes: Photobacterium_phosphoreum_S22_bc18__testmultiplegenomes.RAST.CDS.1763 or Photobacterium_phosphoreum_S22_bc18__testmultiplegenomes.RAST.CDS.3387

78. 3 Oxooctodecanoyl ACP malonyl acyl carrier protein C acyltransferase decarboxylating, EC 2.3.1.0
   Palmitoyl-ACP (n-C16:0ACP) + Malonyl-[acyl-carrier protein] -> CO2 + ACP + 3ooctdecACP  (cytosol)
   Genes: Photobacterium_phosphoreum_S22_bc18__testmultiplegenomes.RAST.CDS.1801 or (Photobacterium_phosphoreum_S22_bc18__testmultiplegenomes.RAST.CDS.1608 or Photobacterium_phosphoreum_S22_bc18__testmultiplegenomes.RAST.CDS.3849) or Photobacterium_phosphoreum_S22_bc18__testmultiplegenomes.RAST.CDS.4333 or Photobacterium_phosphoreum_S22_bc18__testmultiplegenomes.RAST.CDS.4347

79. 3 Hydroxyoctodecanoyl ACP NADP plus oxidoreductase, EC 1.1.1.0
   H+ + NADPH + 3ooctdecACP <-> NADP+ + 3hoctdecACP  (cytosol)
   Genes: Photobacterium_phosphoreum_S22_bc18__testmultiplegenomes.RAST.CDS.1610

80. trans Octodec 2 enoyl ACP hydro lyase, EC 4.2.1.0
   3hoctdecACP <-> H2O + Trans-octadec-2-enoyl-[acyl-carrier protein]  (cytosol)
   Genes: Photobacterium_phosphoreum_S22_bc18__testmultiplegenomes.RAST.CDS.2003

81. 3 hydroxyacyl acyl carrier protein dehydratase n C18 0, EC 4.2.1.61
   (R)-3-Hydroxyoctadecanoyl-[acyl-carrier protein] <-> H2O + Trans-octadec-2-enoyl-[acyl-carrier protein]  (cytosol)
   Genes: Photobacterium_phosphoreum_S22_bc18__testmultiplegenomes.RAST.CDS.2003

82. acyl acyl carrier protein synthetase n C16 1, EC 6.2.1.20
   ATP + ACP + Hexadecenoate (n-C16:1) -> 2 H+ + Diphosphate + AMP + Cis-hexadec-9-enoyl-[acyl-carrier protein] (n-C16:1)  (cytosol)
   Genes: (Photobacterium_phosphoreum_S22_bc18__testmultiplegenomes.RAST.CDS.1763 or Photobacterium_phosphoreum_S22_bc18__testmultiplegenomes.RAST.CDS.3387) or (Photobacterium_phosphoreum_S22_bc18__testmultiplegenomes.RAST.CDS.4344 or Photobacterium_phosphoreum_S22_bc18__testmultiplegenomes.RAST.CDS.1609 or Photobacterium_phosphoreum_S22_bc18__testmultiplegenomes.RAST.CDS.4345)

83. glycerol 3 phosphate acyltransferase C16 1, EC 2.3.1.15
   2 H+ + Glycerol 3-phosphate + Cis-hexadec-9-enoyl-[acyl-carrier protein] (n-C16:1) -> ACP + 1-hexadec-9-enoyl-sn-glycerol 3-phosphate  (cytosol)
   Genes: Photobacterium_phosphoreum_S22_bc18__testmultiplegenomes.RAST.CDS.2481

84. Lysophospholipase L1 2 acylglycerophosphotidate n C16 1 periplasm, EC 3.1.1.5
   H2O + 1-hexadec-9-enoyl-sn-glycerol 3-phosphate <-> 2 H+ + Glycerol 3-phosphate + Hexadecenoate (n-C16:1)  (cytosol)
   Genes: Photobacterium_phosphoreum_S22_bc18__testmultiplegenomes.RAST.CDS.3261 or Photobacterium_phosphoreum_S22_bc18__testmultiplegenomes.RAST.CDS.2508

85. glycerol 3 phosphate acyltransferase C16 0, EC 2.3.1.15
   2 H+ + Glycerol 3-phosphate + Palmitoyl-ACP (n-C16:0ACP) -> ACP + 1-hexadecanoyl-sn-glycerol 3-phosphate  (cytosol)
   Genes: Photobacterium_phosphoreum_S22_bc18__testmultiplegenomes.RAST.CDS.2481 or (Photobacterium_phosphoreum_S22_bc18__testmultiplegenomes.RAST.CDS.4344 or Photobacterium_phosphoreum_S22_bc18__testmultiplegenomes.RAST.CDS.1609 or Photobacterium_phosphoreum_S22_bc18__testmultiplegenomes.RAST.CDS.4345)

86. Lysophospholipase L1 2 acylglycerophosphotidate n C16 0 periplasm, EC 3.1.1.5
   H2O + 1-hexadecanoyl-sn-glycerol 3-phosphate <-> 2 H+ + Glycerol 3-phosphate + Hexadecanoate (n-C16:0)  (cytosol)
   Genes: Photobacterium_phosphoreum_S22_bc18__testmultiplegenomes.RAST.CDS.2508 or Photobacterium_phosphoreum_S22_bc18__testmultiplegenomes.RAST.CDS.3261

87. glycerol 3 phosphate acyltransferase C18 0, EC 2.3.1.15
   H+ + Glycerol 3-phosphate + Octadecanoyl-ACP (n-C18:0ACP) -> ACP + 1-octadecanoyl-sn-glycerol 3-phosphate  (cytosol)
   Genes: Photobacterium_phosphoreum_S22_bc18__testmultiplegenomes.RAST.CDS.2481

88. Lysophospholipase L1 2 acylglycerophosphotidate n C18 0 periplasm, EC 3.1.1.5
   H2O + 1-octadecanoyl-sn-glycerol 3-phosphate <-> H+ + Glycerol 3-phosphate + Octadecanoate (n-C18:0)  (cytosol)
   Genes: Photobacterium_phosphoreum_S22_bc18__testmultiplegenomes.RAST.CDS.3261 or Photobacterium_phosphoreum_S22_bc18__testmultiplegenomes.RAST.CDS.2508

89. glycerol 3 phosphate acyltransferase C18 1, EC 2.3.1.15
   2 H+ + Glycerol 3-phosphate + Cis-octadec-11-enoyl-[acyl-carrier protein] (n-C18:1) -> ACP + 1-octadec-11-enoyl-sn-glycerol 3-phosphate  (cytosol)
   Genes: Photobacterium_phosphoreum_S22_bc18__testmultiplegenomes.RAST.CDS.2481

90. 1 octadec 7 enoyl sn glycerol 3 phosphate O acyltransferase n C18 1, EC 2.3.1.51
   H+ + 1-octadec-11-enoyl-sn-glycerol 3-phosphate + Cis-octadec-11-enoyl-[acyl-carrier protein] (n-C18:1) -> ACP + 1,2-dioctadec-11-enoyl-sn-glycerol 3-phosphate  (cytosol)
   Genes: Photobacterium_phosphoreum_S22_bc18__testmultiplegenomes.RAST.CDS.2979

91. RXN 5741c, EC 6.2.1.20, 6.2.1.47
   ATP + ACP + Octanoate (n-C8:0) -> H+ + Diphosphate + AMP + Octanoyl-ACP (n-C8:0ACP)  (cytosol)
   Genes: Photobacterium_phosphoreum_S22_bc18__testmultiplegenomes.RAST.CDS.1763 or Photobacterium_phosphoreum_S22_bc18__testmultiplegenomes.RAST.CDS.3387

92. diacylglycerol kinase n C18 1, EC 2.7.1.107
   ATP + 1,2-Diacyl-sn-glycerol (dioctadec-11-enoyl, n-C18:1) <-> ADP + 1,2-dioctadec-11-enoyl-sn-glycerol 3-phosphate  (cytosol)
   Genes: Photobacterium_phosphoreum_S22_bc18__testmultiplegenomes.RAST.CDS.4178

93. CDP diacylglycerol synthetase n C18 1, EC 2.7.7.41
   CTP + 1,2-dioctadec-11-enoyl-sn-glycerol 3-phosphate -> H+ + Diphosphate + CDP-1,2-dioctadec-11-enoylglycerol  (cytosol)
   Genes: Photobacterium_phosphoreum_S22_bc18__testmultiplegenomes.RAST.CDS.2009

94. Phosphatidylglycerol synthase n C18 1, EC 2.7.8.5
   Glycerol 3-phosphate + CDP-1,2-dioctadec-11-enoylglycerol <-> CMP + Phosphatidylglycerophosphate (dioctadec-11-enoyl, n-C18:1)  (cytosol)
   Genes: Photobacterium_phosphoreum_S22_bc18__testmultiplegenomes.RAST.CDS.1437

95. phosphatidylglycerol phosphate phosphatase periplasm n C18 1, EC 3.1.3.27
   H2O + Phosphatidylglycerophosphate (dioctadec-11-enoyl, n-C18:1) -> H+ + Phosphate + Phosphatidylglycerol (dioctadec-11-enoyl, n-C18:1)  (cytosol)
   Genes: Photobacterium_phosphoreum_S22_bc18__testmultiplegenomes.RAST.CDS.225 or Photobacterium_phosphoreum_S22_bc18__testmultiplegenomes.RAST.CDS.1018

96. Phosphatidylserine syntase n C18 1, EC 2.7.8.8
   L-Serine + CDP-1,2-dioctadec-11-enoylglycerol -> 2 H+ + CMP + Phosphatidylserine (dioctadec-11-enoyl, n-C18:1)  (cytosol)
   Genes: Photobacterium_phosphoreum_S22_bc18__testmultiplegenomes.RAST.CDS.2737

97. Phosphatidylserine decarboxylase n C18 1, EC 4.1.1.65
   2 H+ + Phosphatidylserine (dioctadec-11-enoyl, n-C18:1) -> CO2 + Phosphatidylethanolamine (dioctadec-11-enoyl, n-C18:1)  (cytosol)
   Genes: Photobacterium_phosphoreum_S22_bc18__testmultiplegenomes.RAST.CDS.2803 or Photobacterium_phosphoreum_S22_bc18__testmultiplegenomes.RAST.CDS.910 or Photobacterium_phosphoreum_S22_bc18__testmultiplegenomes.RAST.CDS.1178

98. Lysophospholipase L1 2 acylglycerophosphotidate n C18 1 periplasm, EC 3.1.1.5
   H2O + 1-octadec-11-enoyl-sn-glycerol 3-phosphate <-> 2 H+ + Glycerol 3-phosphate + Octadecenoate (n-C18:1)  (cytosol)
   Genes: Photobacterium_phosphoreum_S22_bc18__testmultiplegenomes.RAST.CDS.2508 or Photobacterium_phosphoreum_S22_bc18__testmultiplegenomes.RAST.CDS.3261

99. glycerol 3 phosphate dehydrogenase menaquinone 8, EC 1.1.99.5
   Glycerol 3-phosphate + Menaquinone 8 -> Dihydroxyacetone phosphate + Menaquinol 8  (cytosol)
   Genes: Photobacterium_phosphoreum_S22_bc18__testmultiplegenomes.RAST.CDS.2485 or (Photobacterium_phosphoreum_S22_bc18__testmultiplegenomes.RAST.CDS.1509 and Photobacterium_phosphoreum_S22_bc18__testmultiplegenomes.RAST.CDS.1508)

100. Glycerone phosphate phosphohydrolase, EC 3.1.3.1, 3.1.3.2
   H2O + Dihydroxyacetone phosphate -> Phosphate + Dihydroxyacetone  (cytosol)
   Genes: Photobacterium_phosphoreum_S22_bc18__testmultiplegenomes.RAST.CDS.768

101. Dimethyl sulfoxide reductase Menaquinol 8
   Menaquinol 8 + Dimethyl sulfoxide <-> H2O + Menaquinone 8 + Dimethyl sulfide  (cytosol)
   Genes: Photobacterium_phosphoreum_S22_bc18__testmultiplegenomes.RAST.CDS.754 or Photobacterium_phosphoreum_S22_bc18__testmultiplegenomes.RAST.CDS.752 or Photobacterium_phosphoreum_S22_bc18__testmultiplegenomes.RAST.CDS.753

102. Dimethyl sulfoxide reductase Demethylmenaquinol 8
   2-Demethylmenaquinol 8 + Dimethyl sulfoxide <-> H2O + Dimethyl sulfide + 2-Demethylmenaquinone 8  (cytosol)
   Genes: Photobacterium_phosphoreum_S22_bc18__testmultiplegenomes.RAST.CDS.754 or Photobacterium_phosphoreum_S22_bc18__testmultiplegenomes.RAST.CDS.752 or Photobacterium_phosphoreum_S22_bc18__testmultiplegenomes.RAST.CDS.753

103. fumarate reductase, EC 1.3.99.1
   Fumarate + 2-Demethylmenaquinol 8 <-> Succinate + 2-Demethylmenaquinone 8  (cytosol)
   Genes: Photobacterium_phosphoreum_S22_bc18__testmultiplegenomes.RAST.CDS.2798 and Photobacterium_phosphoreum_S22_bc18__testmultiplegenomes.RAST.CDS.2797 and Photobacterium_phosphoreum_S22_bc18__testmultiplegenomes.RAST.CDS.441 and Photobacterium_phosphoreum_S22_bc18__testmultiplegenomes.RAST.CDS.442

104. quinone reductase, EC 1.6.5.2, 1.6.5.3
   H+ + NADH + 2-Demethylmenaquinone 8 -> NAD+ + 2-Demethylmenaquinol 8  (cytosol)
   Genes: Photobacterium_phosphoreum_S22_bc18__testmultiplegenomes.RAST.CDS.152 or Photobacterium_phosphoreum_S22_bc18__testmultiplegenomes.RAST.CDS.637 or Photobacterium_phosphoreum_S22_bc18__testmultiplegenomes.RAST.CDS.1464 or Photobacterium_phosphoreum_S22_bc18__testmultiplegenomes.RAST.CDS.1630

105. Trimethylamine N oxide reductase demethylmenaquinol 8
   H+ + 2-Demethylmenaquinol 8 + Trimethylamine N-oxide <-> H2O + 2-Demethylmenaquinone 8 + Trimethylamine  (cytosol)
   Genes: Photobacterium_phosphoreum_S22_bc18__testmultiplegenomes.RAST.CDS.754 or Photobacterium_phosphoreum_S22_bc18__testmultiplegenomes.RAST.CDS.752 or Photobacterium_phosphoreum_S22_bc18__testmultiplegenomes.RAST.CDS.753

106. Trimethylamine N oxide reductase menaquinol 8
   H+ + Menaquinol 8 + Trimethylamine N-oxide <-> H2O + Menaquinone 8 + Trimethylamine  (cytosol)
   Genes: Photobacterium_phosphoreum_S22_bc18__testmultiplegenomes.RAST.CDS.3062 or (Photobacterium_phosphoreum_S22_bc18__testmultiplegenomes.RAST.CDS.666 or Photobacterium_phosphoreum_S22_bc18__testmultiplegenomes.RAST.CDS.1478 or Photobacterium_phosphoreum_S22_bc18__testmultiplegenomes.RAST.CDS.1336) or (Photobacterium_phosphoreum_S22_bc18__testmultiplegenomes.RAST.CDS.1570 or Photobacterium_phosphoreum_S22_bc18__testmultiplegenomes.RAST.CDS.665 or Photobacterium_phosphoreum_S22_bc18__testmultiplegenomes.RAST.CDS.1334 or Photobacterium_phosphoreum_S22_bc18__testmultiplegenomes.RAST.CDS.1477 or Photobacterium_phosphoreum_S22_bc18__testmultiplegenomes.RAST.CDS.1335) or Photobacterium_phosphoreum_S22_bc18__testmultiplegenomes.RAST.CDS.3063

107. dihydroorotic acid menaquinone 8, EC 1.3.3.1
   dhor_S + Menaquinone 8 -> Orotate + Menaquinol 8  (cytosol)
   Genes: Photobacterium_phosphoreum_S22_bc18__testmultiplegenomes.RAST.CDS.1083

108. fumarate reductase, EC 1.3.99.1
   Fumarate + Menaquinol 8 <-> Succinate + Menaquinone 8  (cytosol)
   Genes: Photobacterium_phosphoreum_S22_bc18__testmultiplegenomes.RAST.CDS.2797 and Photobacterium_phosphoreum_S22_bc18__testmultiplegenomes.RAST.CDS.442 and Photobacterium_phosphoreum_S22_bc18__testmultiplegenomes.RAST.CDS.441 and Photobacterium_phosphoreum_S22_bc18__testmultiplegenomes.RAST.CDS.2798

109. L Lactate dehydrogenase menaquinone, EC 1.1.2.3
   L-Lactate + Menaquinone 8 -> Pyruvate + Menaquinol 8  (cytosol)
   Genes: Photobacterium_phosphoreum_S22_bc18__testmultiplegenomes.RAST.CDS.1118

110. NADH dehydrogenase menaquinone 8 0 protons, EC 1.6.5.3
   H+ + NADH + Menaquinone 8 -> NAD+ + Menaquinol 8  (cytosol)
   Genes: Photobacterium_phosphoreum_S22_bc18__testmultiplegenomes.RAST.CDS.1464 or Photobacterium_phosphoreum_S22_bc18__testmultiplegenomes.RAST.CDS.1630 or Photobacterium_phosphoreum_S22_bc18__testmultiplegenomes.RAST.CDS.637 or Photobacterium_phosphoreum_S22_bc18__testmultiplegenomes.RAST.CDS.152

111. R02508, EC 2.5.1.48
   H+ + Succinate + L-Cystathionine <-> L-Cysteine + O-Succinyl-L-homoserine  (cytosol)
   Genes: Photobacterium_phosphoreum_S22_bc18__testmultiplegenomes.RAST.CDS.2387

112. Gly Cys aminopeptidase, EC 3.4.11.2
   H2O + glycys <-> Glycine + L-Cysteine  (cytosol)
   Genes: Photobacterium_phosphoreum_S22_bc18__testmultiplegenomes.RAST.CDS.2016 or Photobacterium_phosphoreum_S22_bc18__testmultiplegenomes.RAST.CDS.1086 or (Photobacterium_phosphoreum_S22_bc18__testmultiplegenomes.RAST.CDS.4261 or Photobacterium_phosphoreum_S22_bc18__testmultiplegenomes.RAST.CDS.2996) or (Photobacterium_phosphoreum_S22_bc18__testmultiplegenomes.RAST.CDS.191 or Photobacterium_phosphoreum_S22_bc18__testmultiplegenomes.RAST.CDS.189 or Photobacterium_phosphoreum_S22_bc18__testmultiplegenomes.RAST.CDS.190)

113. methionyl aminopeptidase
   H2O + L glycinylglutamate <-> L-Glutamate + Glycine  (cytosol)
   Genes: Photobacterium_phosphoreum_S22_bc18__testmultiplegenomes.RAST.CDS.2016 or Photobacterium_phosphoreum_S22_bc18__testmultiplegenomes.RAST.CDS.1086 or (Photobacterium_phosphoreum_S22_bc18__testmultiplegenomes.RAST.CDS.2996 or Photobacterium_phosphoreum_S22_bc18__testmultiplegenomes.RAST.CDS.4261) or (Photobacterium_phosphoreum_S22_bc18__testmultiplegenomes.RAST.CDS.191 or Photobacterium_phosphoreum_S22_bc18__testmultiplegenomes.RAST.CDS.189 or Photobacterium_phosphoreum_S22_bc18__testmultiplegenomes.RAST.CDS.190)

114. 10 Formyltetrahydrofolate L glutamate ligase ADP forming, EC 6.3.2.12, 6.3.2.17
   ATP + L-Glutamate + 10-Formyltetrahydrofolate -> H+ + ADP + Phosphate + 10-Formyltetrahydrofolyl L-glutamate  (cytosol)
   Genes: Photobacterium_phosphoreum_S22_bc18__testmultiplegenomes.RAST.CDS.1791 and Photobacterium_phosphoreum_S22_bc18__testmultiplegenomes.RAST.CDS.1791

115. gamma glutamyltranspeptidase family protein, EC 2.3.2.2
   H+ + L-Glutamate + L-3-Cyanoalanine -> H2O + CO2 + Gamma-Glutamyl-3-aminopropiononitrile  (cytosol)
   Genes: Photobacterium_phosphoreum_S22_bc18__testmultiplegenomes.RAST.CDS.2685